Organism: Homo sapiens
Evidence: text mining, prediction, high-throughput screens or automatic expansion of pathway diagrams; not curated as such by hand

Text-mined or predicted regulation:
Transcription factors without a cited paper, each regulates transcription of [this gene product]: CTCF [PAZAR, DoRothEA confidence D]

Intercellular roles and location: cell surface, intracellular, plasma membrane, receptor, transmembrane

Target: OR5H6
Identifier: Q8NGV6
Protein name: Olfactory receptor 5H6